Phytoene biosynthesis in Kitasatospora gansuensis

Class: Carotenoid biosynthesis. Proteins placed by automatic annotation (unreviewed entries).

Other members. Genes: F4556_006069 (A0A7W7WL93)
